Glycolate biosynthesis in Rhabdonatronobacter sediminivivens

Class: Organic acid metabolism. Proteins placed by automatic annotation (unreviewed entries).

Sub-pathway: glycolate from 2-phosphoglycolate
Step 1 of 1: phosphoglycolate phosphatase (EC 3.1.3.18). Genes: gph (HUK65_00135, A0A7Z0HVW2)
  2-phosphoglycolate + H2O = glycolate + phosphate [RHEA:14369]
